A KEGG organism pathway
Organism: Oceanobacillus jeddahense (Prokaryotes > Bacteria > Bacilli > Oceanobacillus)
The steps and any description are KEGG's general ones. This genome's genes are matched to them by orthology.
Only part of this genome's gene assignments is listed here.

## Reaction sequence 1
(1) 5-Phospho-alpha-D-ribose 1-diphosphate <=> 1-(5-Phospho-D-ribosyl)-ATP. 1-(5-Phospho-D-ribosyl)-ATP + Diphosphate <=> ATP + 5-Phospho-alpha-D-ribose 1-diphosphate (R01071, EC 2.4.2.17). Catalysed by ATP phosphoribosyltransferase: hisG (NP439_05290).
(2) 1-(5-Phospho-D-ribosyl)-ATP => Phosphoribosyl-AMP. 1-(5-Phospho-D-ribosyl)-ATP + H2O <=> Phosphoribosyl-AMP + Diphosphate (R04035, EC 3.6.1.31). Catalysed by phosphoribosyl-AMP cyclohydrolase / phosphoribosyl-ATP pyrophosphohydrolase: hisIE (NP439_05260).
(3) Phosphoribosyl-AMP => 5-(5-Phospho-D-ribosylaminoformimino)-1-(5-phosphoribosyl)-imidazole-4-carboxamide. Phosphoribosyl-AMP + H2O <=> 5-(5-Phospho-D-ribosylaminoformimino)-1-(5-phosphoribosyl)-imidazole-4-carboxamide (R04037, EC 3.5.4.19). Catalysed by phosphoribosyl-AMP cyclohydrolase / phosphoribosyl-ATP pyrophosphohydrolase: hisIE.
(4) 5-(5-Phospho-D-ribosylaminoformimino)-1-(5-phosphoribosyl)-imidazole-4-carboxamide <=> N-(5'-Phospho-D-1'-ribulosylformimino)-5-amino-1-(5''-phospho-D-ribosyl)-4-imidazolecarboxamide (R04640, EC 5.3.1.16). Catalysed by phosphoribosylformimino-5-aminoimidazole carboxamide ribotide isomerase: hisA (NP439_05270).
(5) N-(5'-Phospho-D-1'-ribulosylformimino)-5-amino-1-(5''-phospho-D-ribosyl)-4-imidazolecarboxamide => D-erythro-1-(Imidazol-4-yl)glycerol 3-phosphate. N-(5'-Phospho-D-1'-ribulosylformimino)-5-amino-1-(5''-phospho-D-ribosyl)-4-imidazolecarboxamide + L-Glutamine <=> D-erythro-1-(Imidazol-4-yl)glycerol 3-phosphate + 1-(5'-Phosphoribosyl)-5-amino-4-imidazolecarboxamide + L-Glutamate (R04558, EC 4.3.2.10). Catalysed by imidazole glycerol-phosphate synthase subunit HisF: hisF (NP439_05265); imidazole glycerol-phosphate synthase subunit HisH: hisH (NP439_05275).
(6) D-erythro-1-(Imidazol-4-yl)glycerol 3-phosphate => 3-(Imidazol-4-yl)-2-oxopropyl phosphate. D-erythro-1-(Imidazol-4-yl)glycerol 3-phosphate <=> 3-(Imidazol-4-yl)-2-oxopropyl phosphate + H2O (R03457, EC 4.2.1.19). Catalysed by imidazoleglycerol-phosphate dehydratase: hisB (NP439_05280).
(7) 3-(Imidazol-4-yl)-2-oxopropyl phosphate <=> L-Histidinol phosphate. L-Histidinol phosphate + 2-Oxoglutarate <=> 3-(Imidazol-4-yl)-2-oxopropyl phosphate + L-Glutamate (R03243, EC 2.6.1.9). Catalysed by histidinol-phosphate aminotransferase: hisC (NP439_05255), hisC (NP439_12870).
(8) L-Histidinol phosphate => L-Histidinol. L-Histidinol phosphate + H2O <=> L-Histidinol + Orthophosphate (R03013, EC 3.1.3.15). Catalysed by histidinol-phosphatase (PHP family): NP439_05300.
(9) L-Histidinol => L-Histidinal. L-Histidinol + NAD+ <=> L-Histidinal + NADH + H+ (R03012, EC 1.1.1.23). Catalysed by histidinol dehydrogenase: hisD (NP439_05285).
(10) L-Histidinal => L-Histidine. L-Histidinal + H2O + NAD+ <=> L-Histidine + NADH + H+ (R01163, EC 1.1.1.23). Catalysed by histidinol dehydrogenase: hisD.

## Reaction sequence 2 (genes listed for only part of it)
(1) L-Histidine => Urocanate. L-Histidine <=> Urocanate + Ammonia (R01168, EC 4.3.1.3). Catalysed by histidine ammonia-lyase: hutH (NP439_20010).
(2) Urocanate => 4-Imidazolone-5-propanoate. 4-Imidazolone-5-propanoate <=> Urocanate + H2O (R02914, EC 4.2.1.49). Catalysed by urocanate hydratase: hutU (NP439_20035).
(3) 4-Imidazolone-5-propanoate => N-Formimino-L-glutamate. 4-Imidazolone-5-propanoate + H2O <=> N-Formimino-L-glutamate (R02288, EC 3.5.2.7). Catalysed by imidazolonepropionase: hutI (NP439_20030).
(4) N-Formimino-L-glutamate => N-Formyl-L-glutamate. Reaction R02286.
(5) N-Formyl-L-glutamate => L-Glutamate. Reaction R00525.

## Further reactions
  Imidazole-4-acetaldehyde => Imidazole-4-acetate. Imidazole-4-acetaldehyde + NAD+ + H2O <=> Imidazole-4-acetate + NADH + H+ (R04065, EC 1.2.1.3). Catalysed by aldehyde dehydrogenase (NAD+): NP439_01430, NP439_02205, NP439_12515, NP439_20470.

This pathway is Histidine metabolism - Oceanobacillus jeddahense.
KEGG pathway ojd00340
Class: Metabolism > Amino acid metabolism

## Modules complete in this genome
  Histidine biosynthesis, PRPP => histidine (M00026)
